# O-Antigen nucleotide sugar biosynthesis - Rickettsia asiatica
KEGG pathway ras00541
Organism: Rickettsia asiatica (Prokaryotes > Bacteria > Alphaproteobacteria > Rickettsia)
Projected from a reference pathway through KEGG orthologs, so not all of it need apply to this organism.
Class: Metabolism > Glycan biosynthesis and metabolism

CMP-KDO biosynthesis, ribulose-5P => CMP-KDO (module M00063, partly present):
Step 1: D-Ribulose 5-phosphate <=> D-Arabinose 5-phosphate. D-Arabinose 5-phosphate <=> D-Ribulose 5-phosphate (R01530, EC 5.3.1.13). Catalysed by arabinose-5-phosphate isomerase: RAS_05830.
Step 2: D-Arabinose 5-phosphate => 3-Deoxy-D-manno-octulosonate 8-phosphate. 3-Deoxy-D-manno-octulosonate 8-phosphate + Orthophosphate <=> Phosphoenolpyruvate + D-Arabinose 5-phosphate + H2O (R03254, EC 2.5.1.55). Catalysed by 2-dehydro-3-deoxyphosphooctonate aldolase (KDO 8-P synthase): kdsA (RAS_01930).
Step 3: 3-Deoxy-D-manno-octulosonate 8-phosphate => 3-Deoxy-D-manno-octulosonate. Reaction R03350. No gene is listed for this step.
Step 4: 3-Deoxy-D-manno-octulosonate => CMP-3-deoxy-D-manno-octulosonate. CTP + 3-Deoxy-D-manno-octulosonate <=> Diphosphate + CMP-3-deoxy-D-manno-octulosonate (R03351, EC 2.7.7.38). Catalysed by 3-deoxy-manno-octulosonate cytidylyltransferase (CMP-KDO synthetase): kdsB (RAS_07390).

Further reactions:
  UDP-glucose => UDP-glucuronate. UDP-glucose + H2O + 2 NAD+ <=> UDP-glucuronate + 2 NADH + 2 H+ (R00286, EC 1.1.1.22). Catalysed by UDPglucose 6-dehydrogenase: udg (RAS_13450).
  dTDP-4-dehydro-beta-L-rhamnose => dTDP-L-rhamnose. dTDP-L-rhamnose + NADP+ <=> dTDP-4-dehydro-beta-L-rhamnose + NADPH + H+ (R02777, EC 1.1.1.133). Catalysed by dTDP-4-dehydrorhamnose reductase: RAS_08200.
  UDP-2-acetamido-2,6-dideoxy-beta-L-talose <=> UDP-N-acetyl-beta-L-fucosamine (R10676, EC 5.1.3.28). Catalysed by UDP-N-acetyl-L-fucosamine synthase: RAS_08180.
  D-Mannose 1-phosphate <=> GDP-mannose. GTP + D-Mannose 1-phosphate <=> Diphosphate + GDP-mannose (R00885, EC 2.7.7.13). Catalysed by mannose-1-phosphate guanylyltransferase: RAS_11730.
  N-Acetyl-alpha-D-glucosamine 1-phosphate => UDP-N-acetyl-alpha-D-glucosamine. UTP + N-Acetyl-alpha-D-glucosamine 1-phosphate <=> Diphosphate + UDP-N-acetyl-alpha-D-glucosamine (R00416, EC 2.7.7.23). Catalysed by UDP-N-acetylglucosamine pyrophosphorylase: RAS_04930.
